One subsystem of Aory_draft (panAsp-GEM), a genome-scale metabolic model of Aspergillus oryzae: 16 reactions and 12 genes.

1. GTP cyclohydrolase II, EC 3.5.4.25
   GTP => 2,5-diamino-6-hydroxy-4-(5'-phosphoribosylamino)-pyrimidine + formate + diphosphate  (cytosol)
   Genes: AO090026000815

2. Diaminohydroxyphosphoribosylaminopyrimidine deaminase, EC 3.5.4.26
   2,5-diamino-6-hydroxy-4-(5'-phosphoribosylamino)-pyrimidine => 5-amino-6-(5-phosphoribosylamino)uracil + NH3  (cytosol)

3. 5-amino-6-(5-phosphoribosylamino)uracil reductase, EC 1.1.1.193
   5-amino-6-(5-phosphoribosylamino)uracil + NADPH => 5-amino-6-(5'-phosphoribitylamino)uracil + NADP(+)  (cytosol)
   Genes: AO090011000799

4. Pyrimidine phosphatase, EC 3.1.3.-
   5-amino-6-(5'-phosphoribitylamino)uracil + H2O => 5-amino-6-ribityluracil + phosphate  (cytosol)

5. 6,7-dimethyl-8-ribityllumazine synthase
   5-amino-6-ribityluracil + 2-hydroxy-3-oxobutyl phosphate => 6,7-dimethyl-8-(1-D-ribityl)lumazine + 2 H2O + phosphate  (cytosol)
   Genes: AO090003001350

6. 6,7-dimethyl-8-ribityllumazine synthase, EC 2.5.1.9
   6,7-dimethyl-8-(1-D-ribityl)lumazine => 5-amino-6-ribityluracil + riboflavin  (cytosol)
   Genes: AO090003001350

7. Riboflavin kinase, EC 2.7.1.26
   ATP + riboflavin => ADP + FMN  (cytosol)
   Genes: AO090011000350

8. FMN adenylyltransferase, EC 2.7.7.2
   ATP + FMN => FAD + diphosphate  (cytosol)
   Genes: AO090003000384

9. Acid phosphatase, EC 3.1.3.2
   FMN => phosphate + riboflavin  (cytosol)
   Genes: AO090012000526

10. Acid phosphatase, EC 3.1.3.2
   FMN => phosphate + riboflavin  (cytosol)
   Genes: AO090012000770

11. Riboflavin synthase, EC 2.5.1.9
   6,7-dimethyl-8-(1-D-ribityl)lumazine => 5-amino-6-ribityluracil + riboflavin  (cytosol)
   Genes: AO090005000444

12. GTP cyclohydrolase II, EC 3.5.4.25
   GTP => 2,5-diamino-6-hydroxy-4-(5'-phosphoribosylamino)-pyrimidine + formate + diphosphate  (cytosol)
   Genes: AO090010000156

13. 3,4-dihydroxy-2-butanone 4-phosphate synthase
   D-ribulose 5-phosphate => 2-hydroxy-3-oxobutyl phosphate + formate  (cytosol)
   Genes: AO090003001241

14. Acid phosphatase, EC 3.1.3.2
   FMN => phosphate + riboflavin  (extracellular space)
   Genes: AO090102000125

15. Acid phosphatase, EC 3.1.3.2
   FMN => phosphate + riboflavin  (extracellular space)
   Genes: AO090026000140

16. Acid phosphatase, EC 3.1.3.2
   FMN => phosphate + riboflavin  (extracellular space)
   Genes: AO090026000140

Genes: AO090026000815, AO090010000156, AO090011000799, AO090003001241, AO090003001350, AO090005000444, AO090011000350, AO090003000384, AO090012000526, AO090012000770, AO090102000125, AO090026000140

Subsystem: Riboflavin, FMN and FAD metabolism